jasmonoyl-L-isoleucine inactivation

Organism: Olea europaea var. sylvestris
Source: Oeuropaea_sylvestrisCyc enzyme list, placed on PMN pathways by enzyme name (computationally predicted pathway/genome database)

Reaction steps:
1. (+)-7-epi-jasmonoyl-L-isoleucine + NADPH + dioxygen + H+ => (+)-7-epi-12-hydroxyjasmonoyl-L-isoleucine + NADP+ + H2O (EC 1.14.13; RXN-12421)
   enzyme: jasmonoyl-L-amino acid 12-hydroxylase, encoded by Oeu037706.1, Oeu056016.1, Oeu032266.1, Oeu061419.1, Oeu005235.1
2. (+)-7-epi-12-hydroxyjasmonoyl-L-isoleucine + a reduced [NADPH-hemoprotein reductase] + dioxygen => (+)-7-epi-12-oxojasmonoyl-L-isoleucine + an oxidized [NADPH-hemoprotein reductase] + 2 H2O (RXN-18479)
   no enzyme is linked to this step in the database
3. (+)-7-epi-12-oxojasmonoyl-L-isoleucine + a reduced [NADPH-hemoprotein reductase] + dioxygen => (+)-7-epi-12-hydroxy-12-oxojasmonoyl-L-isoleucine + H2O + an oxidized [NADPH-hemoprotein reductase] + H+ (RXN-18480)
   no enzyme is linked to this step in the database
4. (+)-7-epi-12-hydroxyjasmonoyl-L-isoleucine + H2O => cis-tuberonic acid + L-isoleucine (EC 3.5.1.127; RXN-18481)
   enzyme: jasmonoyl-L-isoleucine hydrolase, encoded by Oeu026155.1, Oeu000811.1, Oeu040411.1, Oeu007207.1, Oeu024250.1, Oeu024251.1, Oeu002523.1, Oeu012247.1
   follows step 1
5. UDP-α-D-glucose + cis-tuberonic acid => cis-tuberonic acid glucoside + UDP + H+ (EC 2.4.1.-; RXN-18482)
   no enzyme is linked to this step in the database
6. tuberonic acid + 3'-phosphoadenylyl-sulfate => adenosine 3',5'-bisphosphate + a 12-hydroxyjasmonate sulfate + H+ (EC 2.8.2; RXN-10451)
   enzyme: 12-hydroxyjasmonate sulfotransferase, encoded by Oeu058684.1, Oeu001629.1
   follows step 4

Genes (15): Oeu037706.1, Oeu056016.1, Oeu032266.1, Oeu061419.1, Oeu005235.1, Oeu026155.1, Oeu000811.1, Oeu040411.1, Oeu007207.1, Oeu024250.1, Oeu024251.1, Oeu002523.1, Oeu012247.1, Oeu058684.1, Oeu001629.1

Identifier: PWY-7859
Pathway class: Metabolite Inactivation
Linked pathways: (+)-7-epi-jasmonoyl-L-isoleucine -> jasmonoyl-amino acid conjugates biosynthesis I
Expected taxonomic range: Viridiplantae
Expected taxonomic range: Viridiplantae
References: PMID 27459369, 17995915, 21576464, 25210037, 24467969, 12637544

Summary (from the reference record of this pathway):
Jasmonates, including the conjugate jasmonoyl-L-isoleucine (JA-ILe), are an important class of compounds, related to jasmonic acid, found in many, if not all, plant species. These compounds may participate in a number of biological processes including resistance to herbivores and some pathogens, senescence, reproductive development, and protection against ozone [PMID 16807821, 17513307, 19025383]. The hormonal action of jasmonate is controlled by the precise balance between its biosynthesis and inactivation. One of the main inactivation pathways is the oxidation of jasmonoyl-L-isoleucine at the C-12 position. Three successive oxidation steps, catalyzed by cytochromes P450 CYP94B3 and CYP94C1, can convert the compound to (+)-7-epi-12-hydroxyjasmonoyl-L-isoleucine (12-OHJA), (+)-7-epi-12-oxojasmonoyl-L-isoleucine and (+)-7-epi-12-hydroxy-12-oxojasmonoyl-L-isoleucine [PMID 22215670, 26164240]. The biological role of 12-OHJA is ambiguous. It has been shown to induce tuber formation in potatoes. It appears not to effect root growth and germination in tomato [PMID 17995915], although it does prompt distinct sets of transcriptional changes in that plant [PMID 17995915]. 12OH-JA-Ile is less effective than JA-Ile in promoting COI1-JAZ interaction, although it still maintains some activity as a receptor ligand [PMID 21576464]. 12COOH-JA-Ile, on the other hand, is completely inactive in promoting COI1-JAZ interaction [PMID 25210037]. A branching point exists at the level of (+)-7-epi-12-hydroxyjasmonoyl-L-isoleucine due to the action of hydrolases encoded by the ILL4 and ILL6 genes, which liberate the isoleucyl group, generating cis-tuberonic acid, which so far appears to be inactive. cis-tuberonic acid is known to be sulfated into a 12-hydroxyjasmonate sulfate (12-OHJA) [PMID 17995915] and glucosylated into cis-tuberonic acid glucoside [PMID 24467969]. No biological activity has been attributed to the sulfated 12-OHJA derivative. Unlike methyl JA, a 12-hydroxyjasmonate sulfate does not inhibit germination or root elongation in tomato seedlings [PMID 17995915]. Its fate is also not clear, but it is not likely to be a hydrolyzable storage form of hydroxyjasmonate because the Arabidopsis genome is not predicted to encode sulfatases [PMID 12637544].
